Alanine and Aspartate Metabolism in Solibacillus silvestris DSM 12223
Subsystem of EMBL GEMs Solibacillus silvestris DSM 12223, a genome-scale metabolic model of Solibacillus silvestris DSM 12223. It holds 7 reactions and 10 genes.
The model file names no subsystems; reactions are grouped by the subsystem or pathway that their identifiers have in BiGG, VMH, KEGG or MetaCyc, so a group may be only a fragment of its pathway.

- L-Alanine <-> D-Alanine in the cytosol. Alanine racemase (EC 5.1.1.1), encoded by WP_008405781.1.
- 2-Oxoglutarate + L-Alanine <-> L-Glutamate + Pyruvate in the cytosol. L-alanine transaminase (EC 2.6.1.2), encoded by WP_008408442.1.
- 2-Oxoglutarate + L-Aspartate <-> L-Glutamate + Oxaloacetate in the cytosol. Aspartate transaminase (EC 2.6.1.1), encoded by WP_008404656.1 or WP_008404686.1 or WP_008404865.1 or WP_008407239.1.
- L-Alanine + Oxaloacetate <-> L-Aspartate + Pyruvate in the cytosol. E L-alanine-alpha-keto acid aminotransferase (EC 2.6.1.12), encoded by WP_008407411.1.
- L-Aspartate + ATP + L-Glutamine + H2O -> AMP + L-Asparagine + L-Glutamate + H+ + Diphosphate in the cytosol. Asparagine synthase (glutamine-hydrolysing) (EC 6.3.5.4), encoded by WP_008408588.1.
- L-Asparagine + H2O -> L-Aspartate + Ammonium in the cytosol. L-asparaginase (EC 3.5.1.38), encoded by WP_008404935.1.
- L-Aspartate -> Fumarate + Ammonium in the cytosol. L-aspartase (EC 4.3.1.1), encoded by WP_008406686.1.

Genes: WP_008405781.1, WP_008408442.1, WP_008404935.1, WP_008408588.1, WP_008406686.1, WP_008404656.1, WP_008404686.1, WP_008404865.1, WP_008407239.1, WP_008407411.1